Organism: Chenopodium quinoa
Source: MapMan bin assignment (PLAZA 5.0)

Genes assigned to this bin (2):
- LOC110682114 (uncharacterized RNA-binding protein C1827.05c-like)
- AUR62018007

MapMan bin: Protein biosynthesis > ribosome biogenesis > large ribosomal subunit (LSU) > LSU processome > pre-60S ribosomal subunit nuclear assembly > assembly factor (NOP15)
Identifier: 17.1.2.2.1.7
Parent bin: Protein biosynthesis > ribosome biogenesis > large ribosomal subunit (LSU) > LSU processome > pre-60S ribosomal subunit nuclear assembly
